Pathway: Cationic antimicrobial peptide (CAMP) resistance - Rhodophyticola sp. CCM32
KEGG pathway boo01503
Organism: Rhodophyticola sp. CCM32 (Prokaryotes > Bacteria > Alphaproteobacteria > Rhodophyticola)
The steps and any description are KEGG's general ones. This genome's genes are matched to them by orthology.
Class: Human Diseases > Drug resistance: antimicrobial

Cationic antimicrobial peptides (CAMPs) play an important role in host defense against microbial infection and are key components of the innate immune response. These are found among all classes of life ranging from prokaryotes to humans. In addition to the natural peptides, thousands of synthetic variants have been produced. CAMPs weaken the integrity of the bacterial inner and outer membranes and subsequently kill bacterial cells. On the other hand, bacteria have developed a number of mechanisms against CAMPs. These resistance mechanisms include decreased affinity to CAMPs by substitution of anionic cell surface constituents with cationic molecules; biosynthesis and crosslinking of cell envelope components; external trapping mechanisms that bind or neutralize the CAMPs by direct secretion of proteins, or the release of CAMPs binding molecules from the host cell surface; membrane efflux pumps; and production of peptidases.

## Interactions and regulation (reference wiring, genes placed by orthology)
E2K80_17095 [prtC] inhibits LL-37.
E2K80_10935 [acrA] binds E2K80_10930 [acrB].
The complex of E2K80_10935 [acrA] + E2K80_10930 [acrB] binds E2K80_00490 [tolC].
lpxA activates KDO2-lipid A.

## Genes
E2K80_17095: DUF4214 domain-containing protein [K01406; EC 3.4.24.40]
E2K80_09860: N-acetylmuramoyl-L-alanine amidase [K01448; EC 3.5.1.28]
E2K80_16890: L,D-transpeptidase [K19236]
E2K80_13545: Do family serine endopeptidase [K04771; EC 3.4.21.107]
E2K80_10935: efflux RND transporter periplasmic adaptor subunit [K03585]
E2K80_10930: efflux RND transporter permease subunit [K18138]
E2K80_00490: transporter [K12340]
lpxA (E2K80_07185): acyl-ACP--UDP-N-acetylglucosamine O-acyltransferase [K00677; EC 2.3.1.129]
